EMBL GEMs Mycobacterium kyorinense KUM060204T: Arginine and proline metabolism
Organism: Mycobacterium kyorinense KUM060204T
32 reactions and 27 genes.
The model file names no subsystems; reactions are grouped by the subsystem or pathway that their identifiers have in BiGG, VMH, KEGG or MetaCyc, so a group may be only a fragment of its pathway.

reaction | equation | compartment | EC | gene rule | PMID
ACODA: Acetylornithine deacetylase | N2-Acetyl-L-ornithine + H2O → Acetate + Ornithine | cytosol | 3.5.1.16 | WP_045379558.1 | -
ORNDC: Ornithine Decarboxylase | H+ + Ornithine → CO2 + Putrescine | cytosol | 4.1.1.17 | WP_045378833.1 | -
PTRCTA: Putrescine Transaminase | 2-Oxoglutarate + Putrescine → 4-Aminobutanal + L-Glutamate | cytosol | 2.6.1.82 | - | -
ABUTD: Aminobutyraldehyde dehydrogenase | 4-Aminobutanal + H2O + Nicotinamide adenine dinucleotide → 4-Aminobutanoate + 2 H+ + Nicotinamide adenine dinucleotide - reduced | cytosol | 1.2.1.3 | WP_045373100.1 | -
ABTA: 4-aminobutyrate transaminase | 4-Aminobutanoate + 2-Oxoglutarate → L-Glutamate + Succinic semialdehyde | cytosol | 2.6.1.19 | WP_045381298.1 or WP_045381788.1 | -
ACGS: N-acetylglutamate synthase | Acetyl-CoA + L-Glutamate → N-Acetyl-L-glutamate + Coenzyme A + H+ | cytosol | 2.3.1.1 | WP_045378032.1 or WP_045384590.1 | -
ACGK: Acetylglutamate kinase | N-Acetyl-L-glutamate + ATP → N-Acetyl-L-glutamyl 5-phosphate + ADP | cytosol | 2.7.2.8 | WP_045384587.1 | -
AGPR: N-acetyl-g-glutamyl-phosphate reductase | N-Acetyl-L-glutamate 5-semialdehyde + Nicotinamide adenine dinucleotide phosphate + Phosphate ⇌ N-Acetyl-L-glutamyl 5-phosphate + H+ + Nicotinamide adenine dinucleotide phosphate - reduced | cytosol | 1.2.1.38 | WP_045384592.1 | -
ACOTA: Acetylornithine transaminase | N2-Acetyl-L-ornithine + 2-Oxoglutarate ⇌ N-Acetyl-L-glutamate 5-semialdehyde + L-Glutamate | cytosol | 2.6.1.11 | WP_081968342.1 | -
NACODA: N-acetylornithine deacetylase | N-Acetyl-L-glutamate 5-semialdehyde + H2O → Acetate + L-Glutamate 5-semialdehyde | cytosol | - | WP_045379558.1 | -
G5SADs: L-glutamate 5-semialdehyde dehydratase (spontaneous) | L-Glutamate 5-semialdehyde → 1-Pyrroline-5-carboxylate + H+ + H2O | cytosol | - | none (spontaneous) | -
P5CD: 1-pyrroline-5-carboxylate dehydrogenase | 1-Pyrroline-5-carboxylate + 2 H2O + Nicotinamide adenine dinucleotide → L-Glutamate + H+ + Nicotinamide adenine dinucleotide - reduced | cytosol | 1.5.1.12 | WP_045383650.1 | -
GLU5K: Glutamate 5-kinase | ATP + L-Glutamate → ADP + L-Glutamate 5-phosphate | cytosol | 2.7.2.11 | WP_045374544.1 | -
G5SD: Glutamate-5-semialdehyde dehydrogenase | L-Glutamate 5-phosphate + H+ + Nicotinamide adenine dinucleotide phosphate - reduced → L-Glutamate 5-semialdehyde + Nicotinamide adenine dinucleotide phosphate + Phosphate | cytosol | 1.2.1.41 | WP_045374568.1 | -
G5SD2: Glutamate 5 semialdehyde dehydrogenase | L-Glutamate 5-phosphate + H+ + Nicotinamide adenine dinucleotide - reduced → L-Glutamate 5-semialdehyde + Nicotinamide adenine dinucleotide + Phosphate | cytosol | 1.2.1.41 | WP_045374568.1 | -
UNK3: 2-keto-4-methylthiobutyrate transamination | L-Glutamate + 2-keto-4-methylthiobutyrate → 2-Oxoglutarate + L-Methionine | cytosol | 2.6.1.5, 2.6.1.57 | WP_045380162.1 | -
P5CR: Pyrroline-5-carboxylate reductase | 1-Pyrroline-5-carboxylate + 2 H+ + Nicotinamide adenine dinucleotide phosphate - reduced → Nicotinamide adenine dinucleotide phosphate + L-Proline | cytosol | 1.5.1.2 | WP_045383789.1 | -
PROD2: Proline dehydrogenase | Flavin adenine dinucleotide oxidized + L-Proline → 1-Pyrroline-5-carboxylate + Flavin adenine dinucleotide reduced + H+ | cytosol | 1.5.99.8 | WP_045383647.1 | -
P5CRx: Pyrroline-5-carboxylate reductase(nadh) | 1-Pyrroline-5-carboxylate + 2 H+ + Nicotinamide adenine dinucleotide - reduced → Nicotinamide adenine dinucleotide + L-Proline | cytosol | 1.5.99.8 | WP_045383789.1 | -
SSALx: Succinate-semialdehyde dehydrogenase (NAD) | H2O + Nicotinamide adenine dinucleotide + Succinic semialdehyde → 2 H+ + Nicotinamide adenine dinucleotide - reduced + Succinate | cytosol | 1.2.1.24 | WP_045384406.1 or (WP_045373128.1 and WP_045385179.1) | -
SSALy: Succinate-semialdehyde dehydrogenase (NADP) | H2O + Nicotinamide adenine dinucleotide phosphate + Succinic semialdehyde → 2 H+ + Nicotinamide adenine dinucleotide phosphate - reduced + Succinate | cytosol | 1.2.1.79 | WP_045373128.1 or WP_045380442.1 or WP_045385179.1 or (WP_045373128.1 and WP_045385179.1) | -
SPMS: Spermidine synthase | S-Adenosylmethioninamine + Putrescine → 5-Methylthioadenosine + H+ + Spermidine | cytosol | 2.5.1.16 | WP_045384068.1 | -
MTAP: 5  methylthioadenosine phosphorylase | 5-Methylthioadenosine + Phosphate → Adenine + 5-Methylthio-5-deoxy-D-ribose 1-phosphate | cytosol | 2.4.2.28 | WP_045383906.1 | -
MTRI: 5-methylthioribose-1-phosphate isomerase | 5-Methylthio-5-deoxy-D-ribose 1-phosphate ⇌ 5-Methylthio-5-deoxy-D-ribulose 1-phosphate | cytosol | 5.3.1.23 | - | -
MDRPD: 5-Methylthio-5-deoxy-D-ribulose 1-phosphate dehydratase | 5-Methylthio-5-deoxy-D-ribulose 1-phosphate → H2O + 2,3-diketo-5-methylthio-1-phosphopentane | cytosol | 4.2.1.109 | - | -
DKMPPD: 2,3-diketo-5-methylthio-1-phosphopentane degradation reaction | H2O + O2 + 2,3-diketo-5-methylthio-1-phosphopentane → Formate + 2 H+ + Phosphate + 2-keto-4-methylthiobutyrate | cytosol | - | - | -
ADMDC: Adenosylmethionine decarboxylase | S-Adenosyl-L-methionine + H+ → S-Adenosylmethioninamine + CO2 | cytosol | 4.1.1.50 | WP_045384068.1 | -
ARGSS: Argininosuccinate synthase | L-Aspartate + ATP + L-Citrulline → AMP + N(omega)-(L-Arginino)succinate + H+ + Diphosphate | cytosol | 6.3.4.5 | WP_045384582.1 | -
ARGSL: Argininosuccinate lyase | N(omega)-(L-Arginino)succinate ⇌ L-Arginine + Fumarate | cytosol | 4.3.2.1 | WP_045384580.1 | -
ARGDC: Arginine decarboxylase | L-Arginine + H+ → Agmatine + CO2 | cytosol | 4.1.1.19 | WP_045376422.1 or WP_045378833.1 | -
AGMT: Agmatinase | Agmatine + H2O → Putrescine + Urea | cytosol | 3.5.3.11 | - | -
CBPS: Carbamoyl-phosphate synthase (glutamine-hydrolysing) | 2 ATP + L-Glutamine + H2O + Bicarbonate → 2 ADP + Carbamoyl phosphate + L-Glutamate + 2 H+ + Phosphate | cytosol | 6.3.5.5 | WP_045376377.1 or WP_045376380.1 | -